D-Amino acid metabolism - Pirellula sp. SH-Sr6A
KEGG pathway pir00470
Organism: Pirellula sp. SH-Sr6A (Prokaryotes > Bacteria > Planctomycetota > Pirellula)
Genes are placed on KEGG's reference pathway by orthology. The organism may not use every step.
Class: Metabolism > Metabolism of other amino acids

Hydroxyproline degradation, trans-4-hydroxy-L-proline => 2-oxoglutarate (module M00948, partly present)
Step 1: Hydroxyproline <=> cis-4-Hydroxy-D-proline (R03296, EC 5.1.1.8). Catalysed by 4-hydroxyproline epimerase: VN12_26860.
Step 2: cis-4-Hydroxy-D-proline => 1-Pyrroline-4-hydroxy-2-carboxylate. Reaction R11428. No gene is listed for this step.
Step 3: 1-Pyrroline-4-hydroxy-2-carboxylate => 2,5-Dioxopentanoate. 1-Pyrroline-4-hydroxy-2-carboxylate + H2O <=> 2,5-Dioxopentanoate + Ammonia (R02280, EC 3.5.4.22). Catalysed by 1-pyrroline-4-hydroxy-2-carboxylate deaminase: dapA_2 (VN12_09100).
Step 4: 2,5-Dioxopentanoate => 2-Oxoglutarate. 2,5-Dioxopentanoate + NADP+ + H2O <=> 2-Oxoglutarate + NADPH + H+ (R00264, EC 1.2.1.26). Catalysed by 2,5-dioxopentanoate dehydrogenase: aldH (VN12_22435).

Further reactions
* D-Glutamine => D-Glutamate. D-Glutamine + H2O <=> D-Glutamate + Ammonia (R01579, EC 3.5.1.2). Catalysed by phosphoribosylformylglycinamidine synthase subunit PurQ / glutaminase: purL_2 (VN12_18640).
* D-Glutamate => N-Acetyl-D-glutamate. D-Glutamate + Acetyl-CoA <=> N-Acetyl-D-glutamate + CoA (R13096, EC 2.3.1.-). Catalysed by D-glutamate N-acetyltransferase: VN12_11930.
* N-Acetyl-D-glutamate <=> N-Acetyl-L-glutamate (R13097, EC 5.1.1.25). Catalysed by L-Ala-D/L-Glu epimerase / N-acetyl-D-glutamate racemase: VN12_11925.
* D-Phenylalanine => Phenylpyruvate. D-Phenylalanine + H2O + Quinone <=> Phenylpyruvate + Ammonia + Hydroquinone (R01374, EC 1.4.5.1). Catalysed by D-amino-acid dehydrogenase: dadA (VN12_11395).
* LL-2,6-Diaminoheptanedioate <=> meso-2,6-Diaminoheptanedioate (R02735, EC 5.1.1.7). Catalysed by diaminopimelate epimerase: dapF (VN12_03105).
* meso-2,6-Diaminoheptanedioate => L-Lysine. meso-2,6-Diaminoheptanedioate <=> L-Lysine + CO2 (R00451, EC 4.1.1.20). Catalysed by diaminopimelate decarboxylase: lysA (VN12_25615).
